Pathway: Arginine and proline metabolism - Leptotrichia hofstadii
KEGG pathway lhf00330
Organism: Leptotrichia hofstadii (Prokaryotes > Bacteria > Fusobacteriota > Leptotrichia)
Genes are placed on KEGG's reference pathway by orthology. The organism may not use every step.
Only part of this genome's gene assignments is listed here.
Class: Metabolism > Amino acid metabolism

Polyamine biosynthesis, arginine => agmatine => putrescine => spermidine (module M00133, complete in this genome)
1) L-Arginine => Agmatine. L-Arginine <=> Agmatine + CO2 (R00566, EC 4.1.1.19). Catalysed by arginine decarboxylase: JCM16775_0514.
2) Agmatine => Putrescine. Agmatine + H2O <=> Putrescine + Urea (R01157, EC 3.5.3.11). Catalysed by agmatinase: speB (JCM16775_0517).
3) New starting compound: S-Adenosyl-L-methionine => S-Adenosylmethioninamine. S-Adenosyl-L-methionine + H+ <=> S-Adenosylmethioninamine + CO2 (R00178, EC 4.1.1.50). Catalysed by S-adenosylmethionine decarboxylase: speD (JCM16775_0513).
4) S-Adenosylmethioninamine + Putrescine => Spermidine. S-Adenosylmethioninamine + Putrescine <=> 5'-Methylthioadenosine + Spermidine (R01920, EC 2.5.1.16). Catalysed by spermidine synthase: speE1 (JCM16775_0516).

Proline biosynthesis, glutamate => proline (module M00015, complete in this genome)
1) L-Glutamate => L-Glutamyl 5-phosphate. ATP + L-Glutamate <=> ADP + L-Glutamyl 5-phosphate (R00239, EC 2.7.2.11). Catalysed by glutamate 5-kinase: JCM16775_2024.
2) L-Glutamyl 5-phosphate => L-Glutamate 5-semialdehyde. L-Glutamate 5-semialdehyde + Orthophosphate + NADP+ <=> L-Glutamyl 5-phosphate + NADPH + H+ (R03313, EC 1.2.1.41). Catalysed by glutamate-5-semialdehyde dehydrogenase: proA (JCM16775_2021).
3) L-Glutamate 5-semialdehyde <=> (S)-1-Pyrroline-5-carboxylate. L-Glutamate 5-semialdehyde <=> (S)-1-Pyrroline-5-carboxylate + H2O (R03314). Non-enzymatic.
4) (S)-1-Pyrroline-5-carboxylate <=> L-Proline. L-Proline + NADP+ <=> (S)-1-Pyrroline-5-carboxylate + NADPH + H+ (R01251, EC 1.5.1.2). Catalysed by pyrroline-5-carboxylate reductase: JCM16775_0915.

Further reactions
(S)-1-Pyrroline-5-carboxylate <=> L-Proline. L-Proline + NAD+ <=> (S)-1-Pyrroline-5-carboxylate + NADH + H+ (R01248, EC 1.5.1.2). Catalysed by pyrroline-5-carboxylate reductase: JCM16775_0915.
Agmatine => N1-[(S)-3-amino-3-carboxypropyl]agmatine. N1-[(S)-3-amino-3-carboxypropyl]agmatine + NADP+ + H2O <=> Agmatine + L-Aspartate 4-semialdehyde + NADPH + H+ (R13291, EC 1.5.1.55). Catalysed by carboxyaminopropylagmatine dehydrogenase: lys (JCM16775_1578).
N1-[(S)-3-amino-3-carboxypropyl]agmatine => N1-(3-Aminopropyl)agmatine. N1-[(S)-3-amino-3-carboxypropyl]agmatine <=> N1-(3-Aminopropyl)agmatine + CO2 (R13284, EC 4.1.1.127). Catalysed by carboxyaminopropylagmatine decarboxylase: JCM16775_1559.
L-1-Pyrroline-3-hydroxy-5-carboxylate => Hydroxyproline. Hydroxyproline + NAD+ <=> L-1-Pyrroline-3-hydroxy-5-carboxylate + NADH + H+ (R03291, EC 1.5.1.2). Catalysed by pyrroline-5-carboxylate reductase: JCM16775_0915.
L-1-Pyrroline-3-hydroxy-5-carboxylate => Hydroxyproline. Hydroxyproline + NADP+ <=> L-1-Pyrroline-3-hydroxy-5-carboxylate + NADPH + H+ (R03293, EC 1.5.1.2). Catalysed by pyrroline-5-carboxylate reductase: JCM16775_0915.
L-erythro-4-Hydroxyglutamate => (4R)-4-Hydroxy-2-oxoglutarate. L-erythro-4-Hydroxyglutamate + 2-Oxoglutarate <=> (4R)-4-Hydroxy-2-oxoglutarate + L-Glutamate (R05052, EC 2.6.1.1). Catalysed by aspartate aminotransferase: JCM16775_1283.

Modules complete in this genome
Polyamine biosynthesis, arginine => agmatine => putrescine => spermidine (M00133)
Proline biosynthesis, glutamate => proline (M00015)
